Hydrogen sulfide biosynthesis in Alteraurantiacibacter aquimixticola

Class: Sulfur metabolism. Proteins placed by automatic annotation (unreviewed entries).

Sub-pathway: sulfite from sulfate
Step 1 of 3: sulfate adenylyltransferase (EC 2.7.7.4); adenylyl-sulfate kinase (EC 2.7.1.25). Genes: cysN (E5222_00230, A0A4T3F3F5)
  sulfate + ATP + H(+) = adenosine 5'-phosphosulfate + diphosphate [RHEA:18133]
  adenosine 5'-phosphosulfate + ATP = 3'-phosphoadenylyl sulfate + ADP + H(+) [RHEA:24152]
